# Methane metabolism - Mannheimia glucosida
KEGG pathway mglu00680
Organism: Mannheimia glucosida (Prokaryotes > Bacteria > other Gammaproteobacteria > Mannheimia)
Derived from the reference map by orthology, which does not show that the pathway is active here.
Only part of this genome's gene assignments is listed here.
Class: Metabolism > Energy metabolism

Serine biosynthesis, glycerate-3P => serine (module M00020, partly present):
1. 3-Phospho-D-glycerate => 3-Phosphonooxypyruvate. Reaction R01513.
2. 3-Phosphonooxypyruvate => O-Phospho-L-serine. O-Phospho-L-serine + 2-Oxoglutarate <=> 3-Phosphonooxypyruvate + L-Glutamate (R04173, EC 2.6.1.52). Catalysed by phosphoserine aminotransferase: serC (ACJ7Z2_07600).
3. O-Phospho-L-serine => L-Serine. O-Phospho-L-serine + H2O <=> L-Serine + Orthophosphate (R00582, EC 3.1.3.3). Catalysed by phosphoserine phosphatase: serB (ACJ7Z2_11335).

Further reactions:
  Phosphoenolpyruvate => Oxaloacetate. Orthophosphate + Oxaloacetate <=> H2O + Phosphoenolpyruvate + CO2 (R00345, EC 4.1.1.31). Catalysed by phosphoenolpyruvate carboxylase: ppc (ACJ7Z2_09270).
  Acetyl phosphate <=> Acetyl-CoA. Acetyl-CoA + Orthophosphate <=> CoA + Acetyl phosphate (R00230, EC 2.3.1.8). Catalysed by phosphate acetyltransferase: pta (ACJ7Z2_08105).
  D-Fructose 6-phosphate => D-Fructose 1,6-bisphosphate. ATP + D-Fructose 6-phosphate <=> ADP + D-Fructose 1,6-bisphosphate (R00756, EC 2.7.1.11). Catalysed by 6-phosphofructokinase 1: pfkA (ACJ7Z2_09550).
  2-Phospho-D-glycerate <=> 3-Phospho-D-glycerate (R01518, EC 5.4.2.11). Catalysed by 2,3-bisphosphoglycerate-dependent phosphoglycerate mutase: ACJ7Z2_09055.
  Trimethylamine N-oxide => Trimethylamine. Trimethylamine + 2 Ferricytochrome c + H2O <=> Trimethylamine N-oxide + 2 Ferrocytochrome c + 2 H+ (R02560, EC 1.7.2.3). Catalysed by trimethylamine-N-oxide reductase (cytochrome c): torA (ACJ7Z2_08170).
